# Phosphonate and phosphinate metabolism - Pseudomonas tremae
KEGG pathway ptre00440
Organism: Pseudomonas tremae (Prokaryotes > Bacteria > other Gammaproteobacteria > Pseudomonas)
Derived from the reference map by orthology, which does not show that the pathway is active here.
Only part of this genome's gene assignments is listed here.
Class: Metabolism > Metabolism of other amino acids

Natural products containing carbon-phosphorous bonds, so-called C-P compounds, are derivatives of phosphonate and phosphinate with substitution of alkyl group for hydrogen of phosphorus-hydrogen bonds. C-P compounds have been found in many organisms, but only protists and bacteria, mostly Actinobacteria, have biosynthetic capacity. A common reaction in the biosynthetic pathway is C-P bond forming reaction from phosphoenolpyruvate (PEP) to phosphonopyruvate (PnPy) catalyzed by PEP phosphomutase. 2-Aminoethylphosphonate (AEP) is the most abundant C-P compound in the natural world. AEP derivatives include phosphonoprotein, phosphonoglycan, and phosphonolipid. Other known C-P compounds are bioactive substances used in medicine (antibiotics) and agriculture (herbicide) such as fosfomycin, FR-33289, rhizocticin, and bialaphos.

Reactions:
Phosphoenolpyruvate <=> 3-Phosphonopyruvate (R00661, EC 5.4.2.9). Catalysed by phosphoenolpyruvate phosphomutase: aepX (I9H09_23690).
3-Phosphonopyruvate => Phosphonoacetaldehyde. 3-Phosphonopyruvate <=> Phosphonoacetaldehyde + CO2 (R04053, EC 4.1.1.82). Catalysed by phosphonopyruvate decarboxylase: aepY (I9H09_23710).
Phosphonoacetaldehyde => Phosphonoacetate. Phosphonoacetaldehyde + NAD+ + H2O <=> Phosphonoacetate + NADH + H+ (R04251, EC 1.2.1.-). Catalysed by phosphonoacetaldehyde dehydrogenase: phnY (I9H09_23745).
Methylphosphonate => alpha-D-Ribose 1-methylphosphonate 5-triphosphate. ATP + Methylphosphonate <=> alpha-D-Ribose 1-methylphosphonate 5-triphosphate + Adenine (R10185, EC 2.7.8.37). Catalysed by alpha-D-ribose 1-methylphosphonate 5-triphosphate synthase subunit PhnL: phnL (I9H09_14355); alpha-D-ribose 1-methylphosphonate 5-triphosphate synthase subunit PhnH: phnH (I9H09_14375); alpha-D-ribose 1-methylphosphonate 5-triphosphate synthase subunit PhnG: phnG (I9H09_14380).
alpha-D-Ribose 1,2-cyclic phosphate 5-phosphate => D-Ribose 1,5-bisphosphate. alpha-D-Ribose 1,2-cyclic phosphate 5-phosphate + H2O <=> D-Ribose 1,5-bisphosphate (R10205, EC 3.1.4.55). Catalysed by phosphoribosyl 1,2-cyclic phosphate phosphodiesterase: phnP (I9H09_14340).
